AMP biosynthesis via de novo pathway in Streptomyces abyssalis

Class: Purine metabolism. Proteins placed by automatic annotation (unreviewed entries).

Sub-pathway: AMP from IMP
Step 1 of 2: adenylosuccinate synthase (EC 6.3.4.4). Genes: purA (AN215_10945, A0A1E7JPA2)
  IMP + L-aspartate + GTP = N(6)-(1,2-dicarboxyethyl)-AMP + GDP + phosphate + 2 H(+) [RHEA:15753]
Step 2 of 2: adenylosuccinate lyase (EC 4.3.2.2). Genes: AN215_00595 (A0A1E7JVH5)
  (2S)-2-[5-amino-1-(5-phospho-beta-D-ribosyl)imidazole-4-carboxamido]succinate = 5-amino-1-(5-phospho-beta-D-ribosyl)imidazole-4-carboxamide + fumarate [RHEA:23920]
  N(6)-(1,2-dicarboxyethyl)-AMP = fumarate + AMP [RHEA:16853]
